Threonine and Lysine Metabolism in Lacinutrix jangbogonensis PAMC 27137
Subsystem of EMBL GEMs Lacinutrix jangbogonensis PAMC 27137, a genome-scale metabolic model of Lacinutrix jangbogonensis PAMC 27137. It holds 13 reactions and 12 genes.
The model file names no subsystems; reactions are grouped by the subsystem or pathway that their identifiers have in BiGG, VMH, KEGG or MetaCyc, so a group may be only a fragment of its pathway.

reaction | equation | compartment | EC | gene rule | PMID
ASPK: Aspartate kinase | L-Aspartate + ATP <-> 4-Phospho-L-aspartate + ADP | cytosol | 2.7.2.4 | WP_034058745.1 or WP_034060866.1 | -
ASAD: Aspartate-semialdehyde dehydrogenase | L-Aspartate 4-semialdehyde + NADP+ + Phosphate <-> 4-Phospho-L-aspartate + H+ + NADPH | cytosol | 1.2.1.11 | WP_034060527.1 | -
ATHRDHr: L-allo-threonine dehydrogenase | L-Allo-threonine + NADP+ <-> L-2-Amino-3-oxobutanoate + H+ + NADPH | cytosol | 1.1.1.381 | WP_034060693.1 | -
HSDy: Homoserine dehydrogenase (NADPH) | L-Homoserine + NADP+ <-> L-Aspartate 4-semialdehyde + H+ + NADPH | cytosol | 1.1.1.3 | WP_034058745.1 | -
DHDPS: Dihydrodipicolinate synthase | L-Aspartate 4-semialdehyde + Pyruvate -> 2,3-Dihydrodipicolinate + H+ + 2 H2O | cytosol | - | WP_034057859.1 | -
DHDPRy: Dihydrodipicolinate reductase (NADPH) | 2,3-Dihydrodipicolinate + H+ + NADPH -> NADP+ + 2,3,4,5-Tetrahydrodipicolinate | cytosol | 1.3.1.26 | WP_034059646.1 | -
THDPS: Tetrahydrodipicolinate succinylase | H2O + Succinyl-CoA + 2,3,4,5-Tetrahydrodipicolinate -> CoA + N-Succinyl-2-L-amino-6-oxoheptanedioate | cytosol | 2.3.1.117 | WP_034057285.1 | -
SDPTA: Succinyldiaminopimelate transaminase | 2-Oxoglutarate + N-Succinyl-LL-2,6-diaminoheptanedioate <-> L-Glutamate + N-Succinyl-2-L-amino-6-oxoheptanedioate | cytosol | 2.6.1.17 | WP_034061396.1 | -
HSK: Homoserine kinase | ATP + L-Homoserine -> ADP + H+ + O-Phospho-L-homoserine | cytosol | 2.7.1.39 | WP_034058748.1 | -
THRS: Threonine synthase | H2O + O-Phospho-L-homoserine -> Phosphate + L-Threonine | cytosol | 4.2.3.1 | WP_034058750.1 | -
SDPDS: Succinyl-diaminopimelate desuccinylase | H2O + N-Succinyl-LL-2,6-diaminoheptanedioate -> LL-2,6-Diaminoheptanedioate + Succinate | cytosol | 3.5.1.18 | - | -
DAPE: Diaminopimelate epimerase | LL-2,6-Diaminoheptanedioate <-> Meso-2,6-Diaminoheptanedioate | cytosol | 5.1.1.7 | WP_034057822.1 | -
DAPDC: Diaminopimelate decarboxylase | Meso-2,6-Diaminoheptanedioate + H+ -> CO2 + L-Lysine | cytosol | 4.1.1.20 | WP_034057226.1 | -